Transport, Inner Membrane in Flavobacterium sasangense DSM 21067
Subsystem of EMBL GEMs Flavobacterium sasangense DSM 21067, a genome-scale metabolic model of Flavobacterium sasangense DSM 21067. It holds 85 reactions and 20 genes.
The model file names no subsystems; reactions are grouped by the subsystem or pathway that their identifiers have in BiGG, VMH, KEGG or MetaCyc, so a group may be only a fragment of its pathway.

- 1,2-Diacyl-sn-glycerol (dihexadecanoyl, n-C16:0) [periplasm] -> 1,2-Diacyl-sn-glycerol (dihexadecanoyl, n-C16:0) [cytosol]. 1,2 diacylglycerol transport via flipping (periplasm to cytoplasm, n-C16:0), no gene assigned.
- 1,2-Diacyl-sn-glycerol (dihexadec-9-enoyl, n-C16:1) [periplasm] -> 1,2-Diacyl-sn-glycerol (dihexadec-9-enoyl, n-C16:1) [cytosol]. 1,2 diacylglycerol transport via flipping (periplasm to cytoplasm, n-C16:1), no gene assigned.
- 1,2-Diacyl-sn-glycerol (dioctadec-11-enoyl, n-C18:1) [periplasm] -> 1,2-Diacyl-sn-glycerol (dioctadec-11-enoyl, n-C18:1) [cytosol]. 1,2 diacylglycerol transport via flipping (periplasm to cytoplasm, n-C18:1), no gene assigned.
- 2-dodecanoyl-sn-glycerol 3-phosphate [periplasm] -> 2-dodecanoyl-sn-glycerol 3-phosphate [cytosol]. 2-Acyl-sn-glycero-3-phosphatidate (n-C12:0) transporter via facilitated diffusion (periplasm), no gene assigned.
- 2-tetradec-7-enoyl-sn-glycerol 3-phosphate [periplasm] -> 2-tetradec-7-enoyl-sn-glycerol 3-phosphate [cytosol]. 2-Acyl-sn-glycero-3-phosphatidate (n-C14:1) transporter via facilitated diffusion (periplasm), no gene assigned.
- 2-hexadec-9-enoyl-sn-glycerol 3-phosphate [periplasm] -> 2-hexadec-9-enoyl-sn-glycerol 3-phosphate [cytosol]. 2-Acyl-sn-glycero-3-phosphatidate (n-C16:1) transporter via facilitated diffusion (periplasm), no gene assigned.
- 2-Acyl-sn-glycero-3-phosphoethanolamine (n-C12:0) [periplasm] -> 2-Acyl-sn-glycero-3-phosphoethanolamine (n-C12:0) [cytosol]. 2-Acyl-sn-glycero-3-phosphoethanolamine (n-C12:0) transporter via facilitated diffusion (periplasm), no gene assigned.
- 2-Acyl-sn-glycero-3-phosphoethanolamine (n-C14:1) [periplasm] -> 2-Acyl-sn-glycero-3-phosphoethanolamine (n-C14:1) [cytosol]. 2-Acyl-sn-glycero-3-phosphoethanolamine (n-C14:1) transporter via facilitated diffusion (periplasm), no gene assigned.
- 2-Acyl-sn-glycero-3-phosphoglycerol (n-C12:0) [periplasm] -> 2-Acyl-sn-glycero-3-phosphoglycerol (n-C12:0) [cytosol]. 2-Acyl-sn-glycero-3-phosphoglycerol (n-C12:0) transporter via facilitated diffusion (periplasm), no gene assigned.
- 2-Acyl-sn-glycero-3-phosphoglycerol (n-C16:0) [periplasm] -> 2-Acyl-sn-glycero-3-phosphoglycerol (n-C16:0) [cytosol]. 2-Acyl-sn-glycero-3-phosphoglycerol (n-C16:0) transporter via facilitated diffusion (periplasm), no gene assigned.
- H+ [periplasm] + 3-Oxoadipate [periplasm] <-> H+ [cytosol] + 3-Oxoadipate [cytosol]. 3OXOADPt LPAREN pp RPAREN, encoded by WP_026725864.1.
- Acetate [periplasm] + Sodium [periplasm] <-> Acetate [cytosol] + Sodium [cytosol]. Na+/Acetate symport (periplasm), no gene assigned.
- Adenosine [periplasm] + H+ [periplasm] <-> Adenosine [cytosol] + H+ [cytosol]. Adenosine transport in via proton symport (periplasm), encoded by WP_026725266.1.
- Arsenite [cytosol] + Sodium [periplasm] -> Sodium [cytosol] + Arsenite [periplasm]. Arsenite transporter via sodium antiport (periplasm), encoded by WP_026726702.1.
- L-Aspartate [periplasm] + H+ [periplasm] -> L-Aspartate [cytosol] + H+ [cytosol]. L-aspartate transport in via proton symport (periplasm), encoded by WP_026726010.1.
- Butyrate (n-C4:0) [periplasm] + H+ [periplasm] <-> Butyrate (n-C4:0) [cytosol] + H+ [cytosol]. Butyrate transport via proton symport, reversible (periplasm), no gene assigned.
- CO2 [periplasm] <-> CO2 [cytosol]. CO2 transporter via diffusion (periplasm), spontaneous (no gene).
- L-Carnitine [periplasm] + H+ [periplasm] <-> L-Carnitine [cytosol] + H+ [cytosol]. L-carnitine outward transport (H+ antiport), encoded by WP_026725864.1.
- Cytidine [periplasm] + H+ [periplasm] <-> Cytidine [cytosol] + H+ [cytosol]. Cytidine transport in via proton symport (periplasm), encoded by WP_026725266.1.
- Deoxyadenosine [periplasm] + H+ [periplasm] -> Deoxyadenosine [cytosol] + H+ [cytosol]. Deoxyadenosine transport in via proton symport (periplasm), encoded by WP_026725266.1.
- D-Alanine [periplasm] + H+ [periplasm] -> D-Alanine [cytosol] + H+ [cytosol]. D-alanine transport in via proton symport (periplasm), no gene assigned.
- Deoxycytidine [periplasm] + H+ [periplasm] -> Deoxycytidine [cytosol] + H+ [cytosol]. Deoxycytidine transport in via proton symport (periplasm), encoded by WP_026725266.1.
- Deoxyguanosine [periplasm] + H+ [periplasm] -> Deoxyguanosine [cytosol] + H+ [cytosol]. Deoxyguanosine transport in via proton symport (periplasm), encoded by WP_026725266.1.
- Deoxyinosine [periplasm] + H+ [periplasm] -> Deoxyinosine [cytosol] + H+ [cytosol]. Deoxyinosine transport in via proton symport (periplasm), encoded by WP_026725266.1.
- Deoxyuridine [periplasm] + H+ [periplasm] -> Deoxyuridine [cytosol] + H+ [cytosol]. Deoxyuridine transport in via proton symport (periplasm), encoded by WP_026725266.1.
- Ethanol [periplasm] <-> Ethanol [cytosol]. Ethanol reversible transport via diffusion (periplasm), spontaneous (no gene).
- ATP [cytosol] + CoA [cytosol] + H+ [periplasm] + Isobutyrate [periplasm] -> AMP [cytosol] + H+ [cytosol] + Diphosphate [cytosol] + Isobutyryl-CoA [cytosol]. Fatty-acid--CoA ligase (isobutanoate transport via vectoral Co-A coupling), no gene assigned.
- GTP [cytosol] + H2O [cytosol] + Fe2+ [periplasm] -> Fe2+ [cytosol] + GDP [cytosol] + H+ [cytosol] + Phosphate [cytosol]. Iron (II) transport via ABC system (GTP) (periplasm), encoded by WP_026724151.1.
- GTP [cytosol] + H2O [cytosol] + Fe3+ [periplasm] -> Fe3+ [cytosol] + GDP [cytosol] + H+ [cytosol] + Phosphate [cytosol]. Iron (III) transport via ABC system (GTP) (periplasm), encoded by WP_026724151.1.
- L-Fucose [periplasm] + H+ [periplasm] <-> L-Fucose [cytosol] + H+ [cytosol]. L-fucose transport via proton symport (periplasm), encoded by WP_026726796.1.
- D-Glucuronate [periplasm] + H+ [periplasm] <-> D-Glucuronate [cytosol] + H+ [cytosol]. D-glucuronate transport via proton symport, reversible (periplasm), no gene assigned.
- L-Glutamate [periplasm] + H+ [periplasm] <-> L-Glutamate [cytosol] + H+ [cytosol]. L-glutamate transport via proton symport, reversible (periplasm), encoded by WP_026726010.1.
- ATP [cytosol] + H2O [cytosol] + Glycerol 3-phosphate [periplasm] -> ADP [cytosol] + Glycerol 3-phosphate [cytosol] + H+ [cytosol] + Phosphate [cytosol]. Sn-Glycerol 3-phosphate transport via ABC system (periplasm) (EC 3.6.3.20), no gene assigned.
- Glycerol [cytosol] <-> Glycerol [periplasm]. Glycerol transport via channel (periplasm), spontaneous (no gene).
- Guanosine [periplasm] + H+ [periplasm] -> Guanosine [cytosol] + H+ [cytosol]. Guanosine transport in via proton symport (periplasm), encoded by WP_026725266.1.
- Guanine [periplasm] <-> Guanine [cytosol]. Guanine transport via diffusion (periplasm), no gene assigned.
- H2O [periplasm] <-> H2O [cytosol]. H2O transport via diffusion (periplasm), spontaneous (no gene).
- H2 [periplasm] <-> H2 [cytosol]. Hydrogen transport diffusion (periplasm), spontaneous (no gene).
- Hypoxanthine [periplasm] <-> Hypoxanthine [cytosol]. Hypoxanthine transport (periplasm), no gene assigned.
- H+ [periplasm] + L-Isoleucine [periplasm] <-> H+ [cytosol] + L-Isoleucine [cytosol]. L-isoleucine reversible transport via proton symport (periplasm), no gene assigned.
- H+ [periplasm] + Inosine [periplasm] <-> H+ [cytosol] + Inosine [cytosol]. Inosine transport in via proton symport (periplasm), encoded by WP_026725266.1.
- ATP [cytosol] + H2O [cytosol] + KDO(2)-lipid IV(A) [cytosol] -> ADP [cytosol] + H+ [cytosol] + Phosphate [cytosol] + KDO(2)-lipid IV(A) [periplasm]. KDO(2)-lipid IV A transport via ABC system (periplasm), encoded by WP_026724766.1 or WP_026724973.1 or WP_026726433.1.
- L-alanine-D-glutamate [periplasm] + H+ [periplasm] -> L-alanine-D-glutamate [cytosol] + H+ [cytosol]. L-alanyl-D-glutamate transport in via proton symport (periplasm), encoded by WP_026725291.1 or WP_026725292.1 or WP_026725293.1.
- L-alanine-L-glutamate [periplasm] + H+ [periplasm] -> L-alanine-L-glutamate [cytosol] + H+ [cytosol]. L-alanyl-L-glutamate transport in via proton symport (periplasm), encoded by WP_026725291.1 or WP_026725292.1 or WP_026725293.1.
- Methanol [periplasm] <-> Methanol [cytosol]. Methanol reversible transport via diffusion (periplasm), spontaneous (no gene).
- Formate [cytosol] + Oxalate [periplasm] <-> Oxalate [cytosol] + Formate [periplasm]. Oxalate:Formate antiporter (periplasm), no gene assigned.
- ATP [cytosol] + H2O [cytosol] + 1,2-ditetradec-7-enoyl-sn-glycerol 3-phosphate [cytosol] -> ADP [cytosol] + H+ [cytosol] + Phosphate [cytosol] + 1,2-ditetradec-7-enoyl-sn-glycerol 3-phosphate [periplasm]. Phosphatidate transport via ABC system (n-C14:1, periplasm), encoded by WP_026724766.1 or WP_026724973.1 or WP_026726433.1.
- ATP [cytosol] + H2O [cytosol] + 1,2-dihexadecanoyl-sn-glycerol 3-phosphate [cytosol] -> ADP [cytosol] + H+ [cytosol] + Phosphate [cytosol] + 1,2-dihexadecanoyl-sn-glycerol 3-phosphate [periplasm]. Phosphatidate transport via ABC system (n-C16:0, periplasm), encoded by WP_026724766.1 or WP_026724973.1 or WP_026726433.1.
- ATP [cytosol] + H2O [cytosol] + 1,2-dihexadec-9-enoyl-sn-glycerol 3-phosphate [cytosol] -> ADP [cytosol] + H+ [cytosol] + Phosphate [cytosol] + 1,2-dihexadec-9-enoyl-sn-glycerol 3-phosphate [periplasm]. Phosphatidate transport via ABC system (n-C16:1, periplasm), encoded by WP_026724766.1 or WP_026724973.1 or WP_026726433.1.
- ATP [cytosol] + H2O [cytosol] + 1,2-dioctadec-11-enoyl-sn-glycerol 3-phosphate [cytosol] -> ADP [cytosol] + H+ [cytosol] + Phosphate [cytosol] + 1,2-dioctadec-11-enoyl-sn-glycerol 3-phosphate [periplasm]. Phosphatidate transport via ABC system (n-C18:1, periplasm), encoded by WP_026724766.1 or WP_026724973.1 or WP_026726433.1.
- ATP [cytosol] + H2O [cytosol] + Phosphatidylethanolamine (didodecanoyl, n-C12:0) [cytosol] -> ADP [cytosol] + H+ [cytosol] + Phosphate [cytosol] + Phosphatidylethanolamine (didodecanoyl, n-C12:0) [periplasm]. Phosphatidylethanolamine transport via ABC system (n-C12:0, periplasm), encoded by WP_026724766.1 or WP_026724973.1 or WP_026726433.1.
- ATP [cytosol] + H2O [cytosol] + Phosphatidylethanolamine (ditetradecanoyl, n-C14:0) [cytosol] -> ADP [cytosol] + H+ [cytosol] + Phosphate [cytosol] + Phosphatidylethanolamine (ditetradecanoyl, n-C14:0) [periplasm]. Phosphatidylethanolamine transport via ABC system (n-C14:0, periplasm), encoded by WP_026724766.1 or WP_026724973.1 or WP_026726433.1.
- ATP [cytosol] + H2O [cytosol] + Phosphatidylethanolamine (ditetradec-7-enoyl, n-C14:1) [cytosol] -> ADP [cytosol] + H+ [cytosol] + Phosphate [cytosol] + Phosphatidylethanolamine (ditetradec-7-enoyl, n-C14:1) [periplasm]. Phosphatidylethanolamine transport via ABC system (n-C14:1, periplasm), encoded by WP_026724766.1 or WP_026724973.1 or WP_026726433.1.
- ATP [cytosol] + H2O [cytosol] + Phosphatidylethanolamine (dihexadecanoyl, n-C16:0) [cytosol] -> ADP [cytosol] + H+ [cytosol] + Phosphate [cytosol] + Phosphatidylethanolamine (dihexadecanoyl, n-C16:0) [periplasm]. Phosphatidylethanolamine transport via ABC system (n-C16:0, periplasm), encoded by WP_026724766.1 or WP_026724973.1 or WP_026726433.1.
- ATP [cytosol] + H2O [cytosol] + Phosphatidylethanolamine (dihexadec-9enoyl, n-C16:1) [cytosol] -> ADP [cytosol] + H+ [cytosol] + Phosphate [cytosol] + Phosphatidylethanolamine (dihexadec-9enoyl, n-C16:1) [periplasm]. Phosphatidylethanolamine transport via ABC system (n-C16:1, periplasm), encoded by WP_026724766.1 or WP_026724973.1 or WP_026726433.1.
- ATP [cytosol] + H2O [cytosol] + Phosphatidylethanolamine (dioctadecanoyl, n-C18:0) [cytosol] -> ADP [cytosol] + H+ [cytosol] + Phosphate [cytosol] + Phosphatidylethanolamine (dioctadecanoyl, n-C18:0) [periplasm]. Phosphatidylethanolamine transport via ABC system (n-C18:0, periplasm), encoded by WP_026724766.1 or WP_026724973.1 or WP_026726433.1.
- ATP [cytosol] + H2O [cytosol] + Phosphatidylethanolamine (dioctadec-11-enoyl, n-C18:1) [cytosol] -> ADP [cytosol] + H+ [cytosol] + Phosphate [cytosol] + Phosphatidylethanolamine (dioctadec-11-enoyl, n-C18:1) [periplasm]. Phosphatidylethanolamine transport via ABC system (n-C18:1, periplasm), encoded by WP_026724766.1 or WP_026724973.1 or WP_026726433.1.
- ATP [cytosol] + H2O [cytosol] + Phosphatidylglycerol (didodecanoyl, n-C12:0) [cytosol] -> ADP [cytosol] + H+ [cytosol] + Phosphate [cytosol] + Phosphatidylglycerol (didodecanoyl, n-C12:0) [periplasm]. Phosphatidylglycerol transport via ABC system (n-C12:0, periplasm), encoded by WP_026724766.1 or WP_026724973.1 or WP_026726433.1.
- ATP [cytosol] + H2O [cytosol] + Phosphatidylglycerol (dihexadecanoyl, n-C16:0) [cytosol] -> ADP [cytosol] + H+ [cytosol] + Phosphate [cytosol] + Phosphatidylglycerol (dihexadecanoyl, n-C16:0) [periplasm]. Phosphatidylglycerol transport via ABC system (n-C16:0, periplasm), encoded by WP_026724766.1 or WP_026724973.1 or WP_026726433.1.
- ATP [cytosol] + H2O [cytosol] + Phosphatidylglycerol (dioctadec-11-enoyl, n-C18:1) [cytosol] -> ADP [cytosol] + H+ [cytosol] + Phosphate [cytosol] + Phosphatidylglycerol (dioctadec-11-enoyl, n-C18:1) [periplasm]. Phosphatidylglycerol transport via ABC system (n-C18:1, periplasm), encoded by WP_026724766.1 or WP_026724973.1 or WP_026726433.1.
- ATP [cytosol] + H2O [cytosol] + Phosphatidylglycerophosphate (didodecanoyl, n-C12:0) [cytosol] -> ADP [cytosol] + H+ [cytosol] + Phosphate [cytosol] + Phosphatidylglycerophosphate (didodecanoyl, n-C12:0) [periplasm]. Phosphatidylglycerophosphate transport via ABC system (n-C12:0, periplasm), encoded by WP_026724766.1 or WP_026724973.1 or WP_026726433.1.
- H2O [cytosol] + Diphosphate [cytosol] -> 2 Phosphate [cytosol] + H+ [periplasm]. Inorganic diphosphatase (one proton translocation) (periplasm) (EC 3.6.1.1), encoded by WP_026725258.1.
- H+ [periplasm] + Propionate (n-C3:0) [periplasm] -> H+ [cytosol] + Propionate (n-C3:0) [cytosol]. H+/Propionate symporter (periplasm), no gene assigned.
- ATP [cytosol] + H2O [cytosol] + L-Prolinylglycine [periplasm] -> ADP [cytosol] + H+ [cytosol] + Phosphate [cytosol] + L-Prolinylglycine [cytosol]. L-Prolinylglycine (Pro-Gly) transport via ABC system (periplasm), no gene assigned.
- H+ [periplasm] + L-Proline [periplasm] <-> H+ [cytosol] + L-Proline [cytosol]. L-proline reversible transport via proton symport (periplasm), encoded by WP_026725864.1.
- H+ [periplasm] + Pyruvate [periplasm] <-> H+ [cytosol] + Pyruvate [cytosol]. Pyruvate reversible transport via proton symport (periplasm), no gene assigned.
- ATP [cytosol] + H2O [cytosol] + Salmochelin-S4 [cytosol] -> ADP [cytosol] + H+ [cytosol] + Phosphate [cytosol] + Salmochelin-S4 [periplasm]. Salmochelin S4 transport via ABC system periplasm, encoded by WP_026724254.1.
- H+ [periplasm] + Shikimate [periplasm] -> H+ [cytosol] + Shikimate [cytosol]. Shikimate transport in via proton symport (periplasm), encoded by WP_026725864.1.
- D-tartrate [periplasm] <-> D-tartrate [cytosol]. D Tartrate facilitated transport periplasm, no gene assigned.
- ATP [cytosol] + H2O [cytosol] + Taurine [periplasm] -> ADP [cytosol] + H+ [cytosol] + Phosphate [cytosol] + Taurine [cytosol]. Taurine transport via ABC system (periplasm) (EC 3.6.3.36), no gene assigned.
- H+ [periplasm] + Thymidine [periplasm] <-> H+ [cytosol] + Thymidine [cytosol]. Thymidine transport in via proton symport (periplasm), encoded by WP_026725266.1.
- Toluene [periplasm] <-> Toluene [cytosol]. Toluene transport via diffusion, no gene assigned.
- H+ [periplasm] + Uridine [periplasm] <-> H+ [cytosol] + Uridine [cytosol]. Uridine transport in via proton symport (periplasm), encoded by WP_026725266.1.
- H+ [periplasm] + L-Valine [periplasm] <-> H+ [cytosol] + L-Valine [cytosol]. L-valine reversible transport via proton symport (periplasm), no gene assigned.
- H+ [periplasm] + Xanthosine [periplasm] <-> H+ [cytosol] + Xanthosine [cytosol]. Xanthosine transport via proton symport (periplasm), encoded by WP_026725266.1.
- H+ [periplasm] + Arsenate [periplasm] <-> Arsenate [cytosol] + H+ [cytosol]. Arsenate reversible transport via symport (periplasm), no gene assigned.
- Arsenate [cytosol] + Sodium [periplasm] -> Sodium [cytosol] + Arsenate [periplasm]. Arsenate transporter via sodium antiport (periplasm), encoded by WP_026726702.1.
- D-Carnitine [periplasm] + H+ [periplasm] <-> D-Carnitine [cytosol] + H+ [cytosol]. D-carnitine outward transport (H+ antiport), encoded by WP_026725864.1.
- D-Carnitine [cytosol] + L-Carnitine [periplasm] -> L-Carnitine [cytosol] + D-Carnitine [periplasm]. L-carnitine/D-carnitine antiporter (periplasm), no gene assigned.
- ATP [cytosol] + H2O [cytosol] + L-Cysteine [periplasm] -> ADP [cytosol] + L-Cysteine [cytosol] + H+ [cytosol] + Phosphate [cytosol]. L-cysteine uptake via ABC system (periplasm) (EC 3.6.3.21), no gene assigned.
- L-Cysteine [cytosol] -> L-Cysteine [periplasm]. L-cysteine export via facilitated transport, encoded by WP_026725349.1.
- H+ [periplasm] + D Arabinose [periplasm] -> H+ [cytosol] + D Arabinose [cytosol]. D-arabinose transport via proton symport (periplasm), no gene assigned.
- H+ [periplasm] + D Arabinose [cytosol] -> H+ [cytosol] + D Arabinose [periplasm]. D-arabinose transport via proton antiport (periplasm), encoded by WP_026724383.1.
- H+ [cytosol] + Indole [cytosol] -> H+ [periplasm] + Indole [periplasm]. Indole transport via proton symport, irreversible (periplasm), encoded by WP_026724545.1 or WP_026725023.1 or (WP_026725022.1 and WP_026725023.1) or (WP_026724498.1 and WP_026725022.1 and WP_026725023.1).
- H+ [periplasm] + Indole [periplasm] <-> H+ [cytosol] + Indole [cytosol]. Indole transport via proton symport, reversible (periplasm), no gene assigned.